Folate transport and metabolism - Pasteurella dagmatis
KEGG pathway pdag04981
Organism: Pasteurella dagmatis (Prokaryotes > Bacteria > other Gammaproteobacteria > Pasteurella)
The steps and any description are KEGG's general ones. This genome's genes are matched to them by orthology.
Class: Organismal Systems > Digestive system

Genes:
  4362423_02032: putative 5-formyltetrahydrofolate cyclo-ligase-family protein [K01934; EC 6.3.3.2]
  folA (4362423_00051): dihydrofolate reductase [K00287; EC 1.5.1.3]
  glyA (4362423_00430): serine hydroxymethyltransferase [K00600; EC 2.1.2.1]
  thyA (4362423_00373): thymidylate synthase [K00560; EC 2.1.1.45]
  metH (4362423_00418): Methionine synthase [K00548; EC 2.1.1.13]
